RNA processing > mRNA silencing > miRNA pathway > DCL1-HYL1 miRNA biogenesis complex > component TOUGH
Schrenkiella parvula, MapMan bin assignment (PLAZA 5.0)

Identifier: 16.9.2.1.4
Parent bin: RNA processing > mRNA silencing > miRNA pathway > DCL1-HYL1 miRNA biogenesis complex

Genes assigned to this bin (1):
- Sp2g24040
